# RNA processing > RNA 3'-end processing > mRNA polyadenylation > Cleavage and Polyadenylation Specificity Factor (CPSF) complex > component CPSF160/Yhh1

Organism: Cardamine hirsuta
Source: MapMan bin assignment (PLAZA 5.0)

Genes assigned to this bin (2):
- CARHR264420
- CARHR264430

Identifier: 16.3.1.2.1
Parent bin: RNA processing > RNA 3'-end processing > mRNA polyadenylation > Cleavage and Polyadenylation Specificity Factor (CPSF) complex
